Osteophytes
Mus musculus, Rat Genome Database disease ontology annotations

Bony outgrowth usually found around joints and often seen in conditions such as ARTHRITIS.

Identifier: DOID:9004091
Synonyms: bone spur; bone spurs; osteophyte
Parent terms: is a exostosis
Evidence codes: ISO sequence orthology

Genes annotated directly (2):
- Gh (growth hormone): ISO PMID:10499542
- Igf1 (insulin-like growth factor 1): ISO PMID:10499542
